Methionine Metabolism in Bradyrhizobium icense LMTR 13
Subsystem of EMBL GEMs Bradyrhizobium icense LMTR 13, a genome-scale metabolic model of Bradyrhizobium icense LMTR 13. It holds 17 reactions and 19 genes.
The model file names no subsystems; reactions are grouped by the subsystem or pathway that their identifiers have in BiGG, VMH, KEGG or MetaCyc, so a group may be only a fragment of its pathway.

- Acetyl-CoA + L-Homoserine ⇌ CoA + O Acetyl L homoserine in the cytosol. Homoserine O trans acetylase (EC 2.3.1.31), encoded by WP_065730852.1 or WP_065730877.1 or WP_065731639.1 or (WP_065731638.1 and WP_065731639.1).
- Hydrogen sulfide + O Acetyl L homoserine → Acetate + H+ + L-Homocysteine in the cytosol. O acetylhomoserine  thiol  lyase (EC 2.5.1.49), encoded by WP_065729091.1 or WP_065730852.1.
- S-Adenosyl-L-homocysteine + H2O ⇌ Adenosine + L-Homocysteine in the cytosol. Adenosylhomocysteinase (EC 3.3.1.1), encoded by WP_065727894.1.
- S-Adenosyl-L-methionine + L-Homocysteine → S-Adenosyl-L-homocysteine + H+ + L-Methionine in the cytosol. Homocysteine S-methyltransferase (EC 2.1.1.10), encoded by WP_065732214.1.
- S-Adenosyl-L-methionine + Cytosine ⇌ S-Adenosyl-L-homocysteine + H+ + 5-Methylcytosine in the cytosol. Cytosine 5 methyltransferase (EC 2.1.1.37), no gene assigned.
- ATP + H2O + L-Methionine → S-Adenosyl-L-methionine + Phosphate + Diphosphate in the cytosol. Methionine adenosyltransferase (EC 2.5.1.6), encoded by WP_065727893.1 or WP_065730186.1.
- H2O + L-Methionine → 2-Oxobutanoate + Ammonium + Methanethiol in the cytosol. Methionine g lyase (EC 4.4.1.11), encoded by WP_065728352.1.
- Hydrogen peroxide + L-Methionine → H2O + L-Methionine Sulfoxide in the cytosol. Methionine oxidation (spontaneous), spontaneous (no gene).
- L-Methionine Sulfoxide + Reduced thioredoxin → H2O + L-Methionine + Oxidized thioredoxin in the cytosol. L-methionine-S-oxide reductase (EC 1.8.4.14), encoded by WP_065733144.1 or (WP_016847387.1 and WP_065726303.1) or (WP_065726303.1 and WP_065732271.1).
- Hydrogen peroxide + L-Methionine → H2O + L-methionine-R-sulfoxide in the cytosol. Methionine oxidation 2 (spontaneous), spontaneous (no gene).
- L-methionine-R-sulfoxide + Reduced thioredoxin → H2O + L-Methionine + Oxidized thioredoxin in the cytosol. L-methionine-R-sulfoxide reductase (EC 1.8.4.14), encoded by WP_065731307.1 or WP_065733144.1 or (WP_016847387.1 and WP_065730579.1) or (WP_016847387.1 and WP_065731307.1) or (WP_065731307.1 and WP_065732271.1).
- 5-Methyltetrahydrofolate + L-Homocysteine → H+ + L-Methionine + 5,6,7,8-Tetrahydrofolate in the cytosol. Methionine synthase (EC 2.1.1.13), encoded by WP_065726795.1 or WP_065733240.1.
- 5-Methyltetrahydrofolate + L-Homocysteine → L-Methionine + 5,6,7,8-Tetrahydrofolate in the cytosol. METS (EC 2.1.1.13), encoded by WP_065726795.1 or WP_065733240.1.
- L-Homoserine + Succinyl-CoA → CoA + O-Succinyl-L-homoserine in the cytosol. Homoserine O-succinyltransferase (EC 2.3.1.46), no gene assigned.
- L-Cysteine + O-Succinyl-L-homoserine → L-Cystathionine + H+ + Succinate in the cytosol. O-succinylhomoserine lyase (L-cysteine) (EC 2.5.1.48), encoded by WP_065729091.1.
- L-Cystathionine + H2O → L-Homocysteine + Ammonium + Pyruvate in the cytosol. Cystathionine b-lyase (EC 4.4.1.8), encoded by WP_065729091.1 or WP_065729438.1.
- Hydrogen sulfide + O-Succinyl-L-homoserine → H+ + L-Homocysteine + Succinate in the cytosol. O-succinylhomoserine lyase (H2S) (EC 2.5.1.48), encoded by WP_065730852.1.